Organism: Streptomyces xinghaiensis. Proteins placed by automatic annotation (unreviewed entries).

Member: glutamate--cysteine ligase (EC 6.3.2.2). Genes: egtA (SFRA_027425, A0A420UWB3)
  L-cysteine + L-glutamate + ATP = gamma-L-glutamyl-L-cysteine + ADP + phosphate + H(+) [RHEA:13285]
Member: L-histidine N(alpha)-methyltransferase (EC 2.1.1.44). Genes: egtD (SFRA_027440, A0A3R7IM16)
  L-histidine + 3 S-adenosyl-L-methionine = hercynine + 3 S-adenosyl-L-homocysteine + 3 H(+) [RHEA:38471]
Member: gamma-glutamyl hercynylcysteine S-oxide synthase (EC 1.14.99.50). Genes: egtB (SFRA_027430, A0A3R7HVE8)
  gamma-L-glutamyl-L-cysteine + hercynine + O2 = gamma-L-glutamyl-hercynylcysteine S-oxide + H2O [RHEA:42672]
Member: gamma-glutamyl hercynylcysteine S-oxide hydrolase (EC 3.5.1.118). Genes: egtC (SFRA_027435, A0A420UW80)
  gamma-L-glutamyl-hercynylcysteine S-oxide + H2O = S-(hercyn-2-yl)-L-cysteine S-oxide + L-glutamate [RHEA:42684]

Pathway: ergothioneine biosynthesis (amino-acid biosynthesis) in Streptomyces xinghaiensis.
